# Propanoate metabolism - Paenibacillus dendritiformis
KEGG pathway pdy00640
Organism: Paenibacillus dendritiformis (Prokaryotes > Bacteria > Bacilli > Paenibacillus)
The steps and any description are KEGG's general ones. This genome's genes are matched to them by orthology.
Only part of this genome's gene assignments is listed here.
Class: Metabolism > Carbohydrate metabolism

Reactions
* Propenoyl-CoA <=> 3-Hydroxypropionyl-CoA. 3-Hydroxypropionyl-CoA <=> Propenoyl-CoA + H2O (R03045, EC 4.2.1.17). Catalysed by enoyl-CoA hydratase: QJQ58_17485.
* 3-Oxopropanoate => Acetyl-CoA. 3-Oxopropanoate + CoA + NAD+ <=> Acetyl-CoA + CO2 + NADH + H+ (R00705, EC 1.2.1.18, 1.2.1.27). Catalysed by malonate-semialdehyde dehydrogenase (acetylating) / methylmalonate-semialdehyde dehydrogenase: QJQ58_18635, iolA (QJQ58_27440).
* 3-Oxopropanoate => Acetyl-CoA. 3-Oxopropanoate + CoA + NADP+ <=> Acetyl-CoA + CO2 + NADPH + H+ (R00706, EC 1.2.1.18). Catalysed by malonate-semialdehyde dehydrogenase (acetylating) / methylmalonate-semialdehyde dehydrogenase: QJQ58_18635, iolA.
* Oxaloacetate + Propanoyl-CoA <=> 2-Methylcitrate. 2-Methylcitrate + CoA <=> Propanoyl-CoA + Oxaloacetate + H2O (R00931, EC 2.3.3.5). Catalysed by 2-methylcitrate synthase: citZ (QJQ58_00685), prpC (QJQ58_09310).
* 2-Methylcitrate => (Z)-But-2-ene-1,2,3-tricarboxylate. 2-Methylcitrate <=> (Z)-But-2-ene-1,2,3-tricarboxylate + H2O (R04424, EC 4.2.1.79). Catalysed by 2-methylcitrate dehydratase: QJQ58_09305.
* (Z)-But-2-ene-1,2,3-tricarboxylate <=> (2S,3R)-3-Hydroxybutane-1,2,3-tricarboxylate. (2S,3R)-3-Hydroxybutane-1,2,3-tricarboxylate <=> (Z)-But-2-ene-1,2,3-tricarboxylate + H2O (R04425, EC 4.2.1.99). Catalysed by aconitate hydratase A / 2-methylisocitrate dehydratase: acnA (QJQ58_19720).
* (2S,3R)-3-Hydroxybutane-1,2,3-tricarboxylate <=> Succinate. (2S,3R)-3-Hydroxybutane-1,2,3-tricarboxylate <=> Pyruvate + Succinate (R00409, EC 4.1.3.30). Catalysed by isocitrate/methylisocitrate lyase: aceA (QJQ58_27585); methylisocitrate lyase: prpB (QJQ58_09315).
* Propanoyl-CoA <=> Propionyladenylate. Propionyladenylate + CoA <=> AMP + Propanoyl-CoA (R00926, EC 6.2.1.1). Catalysed by acetyl-CoA synthetase: acsA (QJQ58_12340).
* Propionyladenylate <=> Propanoate. ATP + Propanoate <=> Diphosphate + Propionyladenylate (R01354, EC 6.2.1.1). Catalysed by acetyl-CoA synthetase: acsA.
* Propanoyl-CoA => 2-Oxobutanoate. 2 Oxidized ferredoxin + 2-Oxobutanoate + CoA <=> 2 Reduced ferredoxin + Propanoyl-CoA + CO2 + 2 H+ (R01199, EC 1.2.7.1). Catalysed by pyruvate ferredoxin oxidoreductase alpha subunit: QJQ58_13890; pyruvate ferredoxin oxidoreductase gamma subunit: QJQ58_13895.
* Propanoyl phosphate <=> Propanoyl-CoA. Propanoyl-CoA + Orthophosphate <=> Propanoyl phosphate + CoA (R00921, EC 2.3.1.8). Catalysed by putative phosphotransacetylase: QJQ58_07165, QJQ58_11035.
* 2-Oxobutanoate <=> Propanoyl-CoA. 2-Oxobutanoate + CoA <=> Propanoyl-CoA + Formate (R06987, EC 2.3.1.54). Catalysed by formate C-acetyltransferase: pflB (QJQ58_03200).
* Thiamin diphosphate + 2-Oxobutanoate => 2-(alpha-Hydroxypropyl)thiamine diphosphate. 2-Oxobutanoate + Thiamin diphosphate <=> 2-(alpha-Hydroxypropyl)thiamine diphosphate + CO2 (R10996, EC 1.2.4.4). Catalysed by 2-oxoisovalerate dehydrogenase E1 component subunit alpha: QJQ58_03750, QJQ58_06980, pdhA (QJQ58_17550); 2-oxoisovalerate dehydrogenase E1 component subunit beta: QJQ58_03755, QJQ58_06985, QJQ58_17545.
* 2-(alpha-Hydroxypropyl)thiamine diphosphate + Enzyme N6-(lipoyl)lysine <=> Enzyme N6-(S-propyldihydrolipoyl)lysine + Thiamin diphosphate (R10997, EC 1.2.4.4). Catalysed by 2-oxoisovalerate dehydrogenase E1 component subunit alpha: QJQ58_03750, QJQ58_06980, pdhA; 2-oxoisovalerate dehydrogenase E1 component subunit beta: QJQ58_03755, QJQ58_06985, QJQ58_17545.
* Enzyme N6-(S-propyldihydrolipoyl)lysine => Enzyme N6-(dihydrolipoyl)lysine + Propanoyl-CoA. Propanoyl-CoA + Enzyme N6-(dihydrolipoyl)lysine <=> CoA + Enzyme N6-(S-propyldihydrolipoyl)lysine (R10998, EC 2.3.1.168). Catalysed by 2-oxoisovalerate dehydrogenase E2 component (dihydrolipoyl transacylase): QJQ58_03760, QJQ58_06990.
* Enzyme N6-(dihydrolipoyl)lysine => Enzyme N6-(lipoyl)lysine. Enzyme N6-(dihydrolipoyl)lysine + NAD+ <=> Enzyme N6-(lipoyl)lysine + NADH + H+ (R07618, EC 1.8.1.4). Catalysed by dihydrolipoyl dehydrogenase: lpdA (QJQ58_03745), lpdA (QJQ58_05010), lpdA (QJQ58_17535).
* Propanoate <=> Propanoyl phosphate. ATP + Propanoate <=> ADP + Propanoyl phosphate (R01353, EC 2.7.2.1). Catalysed by acetate kinase: QJQ58_04435.
* Acetyl-CoA => Malonyl-CoA. ATP + Acetyl-CoA + HCO3- <=> ADP + Orthophosphate + Malonyl-CoA (R00742, EC 6.4.1.2). Catalysed by acetyl-CoA carboxylase, biotin carboxylase subunit: accC (QJQ58_03620), QJQ58_07000; acetyl-CoA carboxylase carboxyl transferase subunit alpha: accA (QJQ58_00645); acetyl-CoA carboxylase carboxyl transferase subunit beta: accD (QJQ58_00640).
* (S)-Methylmalonate semialdehyde => Propanoyl-CoA. (S)-Methylmalonate semialdehyde + CoA + NAD+ <=> Propanoyl-CoA + CO2 + NADH + H+ (R00935, EC 1.2.1.27). Catalysed by malonate-semialdehyde dehydrogenase (acetylating) / methylmalonate-semialdehyde dehydrogenase: QJQ58_18635, iolA.
* Succinate <=> Succinyl-CoA. ATP + Succinate + CoA <=> ADP + Orthophosphate + Succinyl-CoA (R00405, EC 6.2.1.5). Catalysed by succinyl-CoA synthetase alpha subunit: sucD (QJQ58_11520); succinyl-CoA synthetase beta subunit: sucC (QJQ58_11525).
* 2-Hydroxybutanoic acid <=> 2-Oxobutanoate. 2-Hydroxybutanoic acid + NAD+ <=> 2-Oxobutanoate + NADH + H+ (R01000, EC 1.1.1.27). Catalysed by L-lactate dehydrogenase: QJQ58_10960.
* Glycerone phosphate => Methylglyoxal. Glycerone phosphate <=> Methylglyoxal + Orthophosphate (R01016, EC 4.2.3.3). Catalysed by methylglyoxal synthase: mgsA (QJQ58_04355).
* Hydroxyacetone => Propane-1,2-diol. Propane-1,2-diol + NAD+ <=> Hydroxyacetone + NADH + H+ (R10717, EC 1.1.1.6). Catalysed by glycerol dehydrogenase: QJQ58_09650.
* (S)-Lactaldehyde <=> Methylglyoxal. (S)-Lactaldehyde + NAD+ <=> Methylglyoxal + NADH + H+ (R10715, EC 1.1.1.6). Catalysed by glycerol dehydrogenase: QJQ58_09650.

Modules complete in this genome
* Methylcitrate cycle (M00982)
